Pentose phosphate pathway in Paraburkholderia rhizoxinica HKI 454
Subsystem of EMBL GEMs Paraburkholderia rhizoxinica HKI 454, a genome-scale metabolic model of Paraburkholderia rhizoxinica HKI 454. It holds 12 reactions and 11 genes.
The model file names no subsystems; reactions are grouped by the subsystem or pathway that their identifiers have in BiGG, VMH, KEGG or MetaCyc, so a group may be only a fragment of its pathway.

1. 2-dehydro-3-deoxy-phosphogluconate aldolase (EDA), EC 4.1.2.55
   2-Dehydro-3-deoxy-D-gluconate 6-phosphate -> Glyceraldehyde 3-phosphate + Pyruvate  (cytosol)
   Genes: WP_013434160.1

2. Transaldolase (TALA), EC 2.2.1.2
   Glyceraldehyde 3-phosphate + Sedoheptulose 7-phosphate <-> D-Erythrose 4-phosphate + D-Fructose 6-phosphate  (cytosol)
   Genes: WP_013435982.1

3. Sedoheptulose 1,7-bisphosphate D-glyceraldehyde-3-phosphate-lyase (FBA3), EC 4.1.2.13
   Sedoheptulose 1,7-bisphosphate <-> Dihydroxyacetone phosphate + D-Erythrose 4-phosphate  (cytosol)
   Genes: WP_013436164.1

4. Transketolase (TKT2), EC 2.2.1.1
   D-Erythrose 4-phosphate + D-Xylulose 5-phosphate <-> D-Fructose 6-phosphate + Glyceraldehyde 3-phosphate  (cytosol)
   Genes: WP_013434145.1

5. Transketolase (TKT1), EC 2.2.1.1
   Alpha-D-Ribose 5-phosphate + D-Xylulose 5-phosphate <-> Glyceraldehyde 3-phosphate + Sedoheptulose 7-phosphate  (cytosol)
   Genes: WP_013434145.1

6. Glucose 6-phosphate dehydrogenase (G6PDH2r), EC 1.1.1.49
   D-Glucose 6-phosphate + NADP+ <-> 6-phospho-D-glucono-1,5-lactone + H+ + NADPH  (cytosol)
   Genes: WP_041754238.1 or WP_041754435.1

7. 6-phosphogluconolactonase (PGL), EC 3.1.1.31
   6-phospho-D-glucono-1,5-lactone + H2O -> 6-Phospho-D-gluconate + H+  (cytosol)
   Genes: WP_041754434.1

8. Phosphogluconate dehydrogenase (GND), EC 1.1.1.44
   6-Phospho-D-gluconate + NADP+ -> CO2 + NADPH + D-Ribulose 5-phosphate  (cytosol)
   Genes: WP_041754840.1

9. Ribulose 5-phosphate 3-epimerase (RPE), EC 5.1.3.1
   D-Ribulose 5-phosphate <-> D-Xylulose 5-phosphate  (cytosol)
   Genes: WP_041753335.1

10. Ribose-5-phosphate isomerase (RPI), EC 5.3.1.6
   Alpha-D-Ribose 5-phosphate <-> D-Ribulose 5-phosphate  (cytosol)
   Genes: WP_041753469.1

11. Glucose 6 phosphate isomerase (G6PI), EC 5.3.1.9
   D-Glucose 6-phosphate <-> Beta D glucose 6 phosphate  (cytosol)
   Genes: WP_041753567.1

12. Beta-D-Glucose-6-phosphate NADP+ 1-oxoreductase (G6PBDH), EC 1.1.1.49
   NADP+ + Beta D glucose 6 phosphate -> 6-phospho-D-glucono-1,5-lactone + H+ + NADPH  (cytosol)
   Genes: WP_041754435.1

Genes: WP_013434160.1, WP_013436164.1, WP_041754435.1, WP_041754238.1, WP_041753567.1, WP_041754840.1, WP_041754434.1, WP_041753335.1, WP_041753469.1, WP_013435982.1, WP_013434145.1